Galactose metabolism in Acinetobacter ursingii ANC 3649

Class: Carbohydrate metabolism. Proteins placed by automatic annotation (unreviewed entries).

Member: UDP-glucose 4-epimerase (EC 5.1.3.2). Genes: F942_02386 (N9D8I9), F942_00069 (N9DE42)
  UDP-alpha-D-glucose = UDP-alpha-D-galactose [RHEA:22168]
